Heme biosynthesis in Chamaesiphon minutus PCC 6605

Genome GCF_000317145.1 (Cyanobacteriota); 13 of 14 orthologous groups present.

- GlnS, Glutamyl-tRNA synthetase (COG0008; EC 6.1.1.17): CHA6605_RS23825 (WP_015161929.1, 478 aa)
- HemA, Glutamyl-tRNA reductase (COG0373; EC 1.2.1.70): CHA6605_RS28385 (WP_015162793.1, 432 aa)
- HemL, Glutamate-1-semialdehyde aminotransferase (COG0001; EC 5.4.3.8): CHA6605_RS12345 (WP_015159772.1, 433 aa), CHA6605_RS13565 (WP_015160010.1, 2636 aa)
- HemB, Delta-aminolevulinic acid dehydratase (porphobilinogen synthase) (COG0113; EC 4.2.1.24): CHA6605_RS23550 (WP_015161876.1, 337 aa)
- HemC, Porphobilinogen deaminase (COG0181; EC 2.5.1.61): CHA6605_RS17270 (WP_041549592.1, 334 aa)
- HemD, Uroporphyrinogen-III synthase (COG1587; EC 4.2.1.75): CHA6605_RS17420 (WP_015160726.1, 514 aa)
- HemE, Uroporphyrinogen-III decarboxylase (COG0407; EC 4.1.1.37): CHA6605_RS00265 (WP_015157541.1, 350 aa)
- HemF, Coproporphyrinogen III oxidase, oxygen-dependent (COG0408; EC 1.3.3.3): CHA6605_RS22125 (WP_015161607.1, 343 aa)
- HemN, Coproporphyrinogen III oxidase, SAM-dependent (COG0635; EC 1.3.98.3): CHA6605_RS05240 (WP_015158495.1, 486 aa), CHA6605_RS17385 (WP_051039020.1, 408 aa)
- FldA, Protoporphyrinogen IX dehydrogenase (menaquionone) (COG0716; EC 1.3.5.3): CHA6605_RS09300 (WP_015159217.1, 169 aa), CHA6605_RS10930 (WP_015159519.1, 168 aa), CHA6605_RS29220 (WP_015328775.1, 169 aa), CHA6605_RS29350 (WP_051039057.1, 154 aa), CHA6605_RS30655 (WP_015329054.1, 169 aa)
- HemY, Protoporphyrinogen IX oxidase (COG1232; EC 1.3.3.4): CHA6605_RS27655 (WP_015162657.1, 497 aa)
- HemJ, Protoporphyrinogen oxidase HemJ (COG1981; EC 1.3.99.-): CHA6605_RS20475 (WP_015161299.1, 194 aa)
- HemH, Protoheme ferro-lyase (ferrochelatase) (COG0276; EC 4.99.1.1): CHA6605_RS05745 (WP_015158577.1, 362 aa), CHA6605_RS18445 (WP_015160918.1, 387 aa)
Not found in this genome: CysG2 (COG1648)
